A KEGG organism pathway
Organism: Polymorphospora rubra (Prokaryotes > Bacteria > Actinomycetota > Polymorphospora)
Genes are placed on KEGG's reference pathway by orthology. The organism may not use every step.

Genes:
- mfd (Prubr_14470): transcription-repair-coupling factor [K03723; EC 5.6.2.4]
- uvrA_1 (Prubr_02490): UvrABC system protein A [K03701]
- uvrB (Prubr_02900): UvrABC system protein B [K03702]
- uvrC (Prubr_02470): UvrABC system protein C [K03703]
- Prubr_14900: DNA helicase [K03657; EC 5.6.2.4]
- Prubr_34960: ATP-dependent DNA helicase [K03657; EC 5.6.2.4]
- Prubr_35120: DNA helicase [K03657; EC 5.6.2.4]
- Prubr_02980: DNA polymerase (POL I) [K02335; EC 2.7.7.7]
- ligA (Prubr_38790): DNA ligase A [K01972; EC 6.5.1.2]
- ligA2 (Prubr_70710): DNA ligase 2 [K01972; EC 6.5.1.2]
- Prubr_20420: helicase [K10843; EC 5.6.2.4]

The pathway described above: Nucleotide excision repair - Polymorphospora rubra
KEGG pathway pry03420
Class: Genetic Information Processing > Replication and repair
